# RNA processing > ribonuclease activities > RNA-dependent RNase P complex

Organism: Aegilops tauschii
Source: MapMan bin assignment (PLAZA 5.0)

RNA processing > ribonuclease activities > RNA-dependent RNase P complex > component POP1 (2):
- AET4Gv20307700
- AET4Gv20320100

RNA processing > ribonuclease activities > RNA-dependent RNase P complex > component RPP30/POP2 (1):
AET4Gv20284600

RNA processing > ribonuclease activities > RNA-dependent RNase P complex > component RPP38/POP3 (1):
AET2Gv20311000

RNA processing > ribonuclease activities > RNA-dependent RNase P complex > component RPP14/POP5 (2):
- AET2Gv20608200
- AET3Gv21036200

RNA processing > ribonuclease activities > RNA-dependent RNase P complex > component RPP25/POP6 or RPP20/POP7 (4):
- AET4Gv20136200
- AET4Gv20235400
- AET2Gv20684100
- AET5Gv20769000

RNA processing > ribonuclease activities > RNA-dependent RNase P complex > component RPP21 (2):
AET7Gv20127600 AET7Gv20127800

Identifier: 16.6.3
Parent bin: RNA processing > ribonuclease activities
Child terms with annotated genes: RNA processing > ribonuclease activities > RNA-dependent RNase P complex > component POP1 (2); RNA processing > ribonuclease activities > RNA-dependent RNase P complex > component RPP30/POP2 (1); RNA processing > ribonuclease activities > RNA-dependent RNase P complex > component RPP38/POP3 (1); RNA processing > ribonuclease activities > RNA-dependent RNase P complex > component RPP14/POP5 (2); RNA processing > ribonuclease activities > RNA-dependent RNase P complex > component RPP25/POP6 or RPP20/POP7 (4); RNA processing > ribonuclease activities > RNA-dependent RNase P complex > component RPP21 (2)
